L-leucine biosynthesis in Salinibacillus xinjiangensis

Class: Amino-acid biosynthesis. Proteins placed by automatic annotation (unreviewed entries).

Sub-pathway: L-leucine from 3-methyl-2-oxobutanoate
Step 1 of 4: 2-isopropylmalate synthase (EC 2.3.3.13). Genes: leuA (GH754_13320, A0A6G1X8I2)
  3-methyl-2-oxobutanoate + acetyl-CoA + H2O = (2S)-2-isopropylmalate + CoA + H(+) [RHEA:21524]
Step 2 of 4: 3-isopropylmalate dehydratase (EC 4.2.1.33). Genes: leuD (GH754_13305, A0A6G1X8D9), leuC (GH754_13310, A0A6G1X8K3)
  (2R,3S)-3-isopropylmalate = (2S)-2-isopropylmalate [RHEA:32287]
Step 3 of 4: 3-isopropylmalate dehydrogenase (EC 1.1.1.85). Genes: leuB (GH754_13315, A0A6G1X8E3)
  (2R,3S)-3-isopropylmalate + NAD(+) = 4-methyl-2-oxopentanoate + CO2 + NADH [RHEA:32271]
Step 4 of 4: branched-chain-amino-acid transaminase (EC 2.6.1.42). Genes: ilvE (GH754_13345, A0A6G1X8L7)
  L-leucine + 2-oxoglutarate = 4-methyl-2-oxopentanoate + L-glutamate [RHEA:18321]
  L-valine + 2-oxoglutarate = 3-methyl-2-oxobutanoate + L-glutamate [RHEA:24813]
  L-isoleucine + 2-oxoglutarate = (S)-3-methyl-2-oxopentanoate + L-glutamate [RHEA:24801]
